FMN biosynthesis in Flavobacterium magnum

Class: Cofactor biosynthesis. Proteins placed by automatic annotation (unreviewed entries).

Sub-pathway: FMN from riboflavin (ATP route)
Step 1 of 1: riboflavin kinase (EC 2.7.1.26); FAD synthase (EC 2.7.7.2). Genes: HYN48_02445 (A0A2S0RBJ8)
  riboflavin + ATP = FMN + ADP + H(+) [RHEA:14357]
  FMN + ATP + H(+) = FAD + diphosphate [RHEA:17237]
